D-xylose degradation in Letharia lupina

Class: Carbohydrate metabolism. Proteins placed by automatic annotation (unreviewed entries).

Other members. Genes: HO133_009397 (A0A8H6CNW4)
